Selenocompound metabolism - Candidatus Kinetoplastidibacterium stringomonadis
KEGG pathway kon00450
Organism: Candidatus Kinetoplastidibacterium stringomonadis (Prokaryotes > Bacteria > Betaproteobacteria > Kinetoplastidibacterium)
Projected from a reference pathway through KEGG orthologs, so not all of it need apply to this organism.
Class: Metabolism > Metabolism of other amino acids

Reactions:
L-Selenomethionine => Selenomethionyl-tRNA(Met). ATP + L-Selenomethionine + tRNA(Met) <=> AMP + Diphosphate + Selenomethionyl-tRNA(Met) (R04773, EC 6.1.1.10). Catalysed by methionyl-tRNA synthetase: CONE_0298.
Selenite => Hydrogen selenide. Hydrogen selenide + 3 NADP+ + 3 H2O <=> Selenite + 3 NADPH + 5 H+ (R03596, EC 1.8.1.9). Catalysed by thioredoxin reductase (NADPH): CONE_0779.
Methylselenic acid => Methaneselenol. 2 NADPH + 2 H+ + Methylselenic acid <=> 2 NADP+ + 2 H2O + Methaneselenol (R09372, EC 1.8.1.9). Catalysed by thioredoxin reductase (NADPH): CONE_0779.
